# RNA polymerase - Mucilaginibacter daejeonensis
KEGG pathway mdj03020
Organism: Mucilaginibacter daejeonensis (Prokaryotes > Bacteria > Bacteroidota > Mucilaginibacter)
Derived from the reference map by orthology, which does not show that the pathway is active here.
Class: Genetic Information Processing > Transcription

Genes
  rpoB (LLH06_17080): DNA-directed RNA polymerase subunit beta [K03043; EC 2.7.7.6]
  rpoC (LLH06_17075): DNA-directed RNA polymerase subunit beta' [K03046; EC 2.7.7.6]
  LLH06_17285: DNA-directed RNA polymerase subunit alpha [K03040; EC 2.7.7.6]
